One subsystem of EMBL GEMs Andreesenia angusta DSM 1989, a genome-scale metabolic model of Andreesenia angusta DSM 1989: 4 reactions and 2 genes.
The model file names no subsystems; reactions are grouped by the subsystem or pathway that their identifiers have in BiGG, VMH, KEGG or MetaCyc, so a group may be only a fragment of its pathway.

1. Acetate kinase, EC 2.7.2.15
   Acetate + ATP <-> Acetyl phosphate + ADP  (cytosol)
   Genes: WP_071061262.1

2. Phosphotransacetylase, EC 2.3.1.8
   Acetyl-CoA + Phosphate <-> Acetyl phosphate + CoA  (cytosol)
   Genes: WP_071063122.1

3. Lactate racemase, EC 5.1.2.1
   L-Lactate <-> D-Lactate  (cytosol)

4. Succinyl-CoA:acetate CoA transferase, EC 2.8.3.18
   Acetate + Succinyl-CoA <-> Acetyl-CoA + Succinate  (cytosol)

Genes: WP_071061262.1, WP_071063122.1

Subsystem: Pyruvate metabolism